L-phenylalanine biosynthesis in Shewanella oneidensis MR-1

Class: Amino-acid biosynthesis. Proteins placed by automatic annotation (unreviewed entries).

Sub-pathway: phenylpyruvate from prephenate
Step 1 of 1: prephenate dehydratase (EC 4.2.1.51). Genes: pheA (SO_1367, Q8EH63)
  prephenate + H(+) = 3-phenylpyruvate + CO2 + H2O [RHEA:21648]
